Phospholipid biosynthesis in Acaryochloris marina MBIC11017

Genome GCF_000018105.1 (Cyanobacteriota); 5 of 8 orthologous groups present.

- PlsC, 1-acyl-sn-glycerol-3-phosphate acyltransferase (COG0204; EC 2.3.1.51): AM1_RS08620 (WP_012162449.1, 466 aa), AM1_RS15020 (WP_012163711.1, 234 aa), AM1_RS15585 (WP_012163836.1, 237 aa), AM1_RS15930 (WP_012163901.1, 212 aa), AM1_RS17500 (WP_041659925.1, 283 aa), AM1_RS34445 (WP_041661423.1, 284 aa)
- CdsA, CDP-diglyceride synthetase (COG0575; EC 2.7.7.41): AM1_RS05120 (WP_012161741.1, 290 aa)
- Cls, Phosphatidylserine/phosphatidylglycerophosphate/cardiolipin synthase (COG1502; EC 2.7.8.8): AM1_RS02395 (WP_012161201.1, 562 aa), AM1_RS03145 (WP_148215661.1, 378 aa), AM1_RS34430 (WP_012167655.1, 490 aa)
- PgsA, Phosphatidylglycerophosphate synthase (COG0558; EC 2.7.8.5): AM1_RS02300 (WP_012161184.1, 174 aa), AM1_RS07560 (WP_012162235.1, 211 aa)
- PgpB, Membrane-associated phospholipid phosphatase (COG0671; EC 3.1.3.27): AM1_RS16950 (WP_012164103.1, 223 aa)
Not found in this genome: PlsB (COG2937), Psd (COG0688), PgpA (COG1267)
